Pathway: Glyoxylate and dicarboxylate metabolism - Xanthomonas perforans
KEGG pathway xpe00630
Organism: Xanthomonas perforans (Prokaryotes > Bacteria > other Gammaproteobacteria > Xanthomonas)
Projected from a reference pathway through KEGG orthologs, so not all of it need apply to this organism.
Class: Metabolism > Carbohydrate metabolism

Glyoxylate cycle (module M00012, complete in this genome)
1. Acetyl-CoA + Oxaloacetate <=> Citrate. Citrate + CoA <=> Acetyl-CoA + H2O + Oxaloacetate (R00351, EC 2.3.3.1). Catalysed by citrate synthase: BJD13_22215.
2. Citrate <=> cis-Aconitate. Citrate <=> cis-Aconitate + H2O (R01325, EC 4.2.1.3). Catalysed by aconitate hydratase: BJD13_06960; aconitate hydratase 2 / 2-methylisocitrate dehydratase: BJD13_06945.
3. cis-Aconitate <=> Isocitrate. Isocitrate <=> cis-Aconitate + H2O (R01900, EC 4.2.1.3). Catalysed by aconitate hydratase: BJD13_06960; aconitate hydratase 2 / 2-methylisocitrate dehydratase: BJD13_06945.
4. Isocitrate => Glyoxylate. Isocitrate <=> Succinate + Glyoxylate (R00479, EC 4.1.3.1). Catalysed by isocitrate/methylisocitrate lyase: BJD13_15760.
5. Acetyl-CoA + Glyoxylate <=> (S)-Malate. (S)-Malate + CoA <=> Acetyl-CoA + H2O + Glyoxylate (R00472, EC 2.3.3.9). Catalysed by malate synthase: BJD13_15765.
6. (S)-Malate <=> Oxaloacetate. (S)-Malate + NAD+ <=> Oxaloacetate + NADH + H+ (R00342, EC 1.1.1.37). Catalysed by malate dehydrogenase: BJD13_11740.

Further reactions
- Acetyl-CoA => Acetoacetyl-CoA. 2 Acetyl-CoA <=> CoA + Acetoacetyl-CoA (R00238, EC 2.3.1.9). Catalysed by acetyl-CoA C-acetyltransferase: BJD13_09855, BJD13_15990.
- Acetoacetyl-CoA => (R)-3-Hydroxybutanoyl-CoA. (R)-3-Hydroxybutanoyl-CoA + NADP+ <=> Acetoacetyl-CoA + NADPH + H+ (R01977, EC 1.1.1.36). Catalysed by acetoacetyl-CoA reductase: BJD13_04415, BJD13_21705.
- 2-Phosphoglycolate => Glycolate. 2-Phosphoglycolate + H2O <=> Glycolate + Orthophosphate (R01334, EC 3.1.3.18). Catalysed by phosphoglycolate phosphatase: BJD13_14020, BJD13_22410, BJD13_21055.
- Hydrogen peroxide => Oxygen. 2 Hydrogen peroxide <=> Oxygen + 2 H2O (R00009, EC 1.11.1.6). Catalysed by catalase: BJD13_18900, BJD13_19120, BJD13_10630.
- Glycine => L-Serine. 5,10-Methylenetetrahydrofolate + Glycine + H2O <=> Tetrahydrofolate + L-Serine (R00945, EC 2.1.2.1). Catalysed by glycine hydroxymethyltransferase: glyA (BJD13_13020).
- Hydroxypyruvate => D-Glycerate. D-Glycerate + NAD+ <=> Hydroxypyruvate + NADH + H+ (R01388, EC 1.1.1.81). Catalysed by glyoxylate/hydroxypyruvate/2-ketogluconate reductase: BJD13_03015.
- Hydroxypyruvate => D-Glycerate. D-Glycerate + NADP+ <=> Hydroxypyruvate + NADPH + H+ (R01392, EC 1.1.1.79, 1.1.1.81). Catalysed by glyoxylate/hydroxypyruvate/2-ketogluconate reductase: BJD13_03015.
- Glycine => Ammonia. Glycine + Tetrahydrofolate + NAD+ <=> 5,10-Methylenetetrahydrofolate + Ammonia + CO2 + NADH + H+ (R01221, EC 1.4.1.27). Catalysed by glycine cleavage system P protein (glycine dehydrogenase): BJD13_10615; dihydrolipoyl dehydrogenase: BJD13_08965, BJD13_20865; glycine cleavage system T protein (aminomethyltransferase): gcvT (BJD13_23605); glycine cleavage system H protein: BJD13_23610.
- Glycolate <=> Glyoxylate. Glycolate + NADP+ <=> Glyoxylate + NADPH + H+ (R00465, EC 1.1.1.79). Catalysed by glyoxylate/hydroxypyruvate/2-ketogluconate reductase: BJD13_03015.
- L-Glutamate => L-Glutamine. ATP + L-Glutamate + Ammonia <=> ADP + Orthophosphate + L-Glutamine (R00253, EC 6.3.1.2). Catalysed by glutamine synthetase: BJD13_04115, BJD13_04125, BJD13_16035.
- D-Glycerate => 2-Phospho-D-glycerate. D-Glycerate + ATP <=> 2-Phospho-D-glycerate + ADP (R08572, EC 2.7.1.165). Catalysed by glycerate 2-kinase: BJD13_17070.
- Acetate => Acetyl-CoA. ATP + Acetate + CoA <=> AMP + Diphosphate + Acetyl-CoA (R00235, EC 6.2.1.1). Catalysed by acetyl-CoA synthetase: BJD13_18125.
- 4-Hydroxy-2-oxoglutarate <=> Pyruvate + Glyoxylate (R00470, EC 4.1.3.42). Catalysed by 2-dehydro-3-deoxyphosphogluconate aldolase / (4S)-4-hydroxy-2-oxoglutarate aldolase: BJD13_05275.
- N-Formylderivatives => Formate. N-Formyl-L-glutamate + H2O <=> Formate + L-Glutamate (R00525, EC 3.5.1.68). Catalysed by N-formylglutamate deformylase: BJD13_08410.
- N-Formylderivatives => Formate. 10-Formyltetrahydrofolate + H2O <=> Formate + Tetrahydrofolate (R00944, EC 3.5.1.10). Catalysed by formyltetrahydrofolate deformylase: BJD13_15405.

Modules complete in this genome
- Glyoxylate cycle (M00012)
- Glycine cleavage system (M00621)
